A KEGG organism pathway
Organism: Cavenderia fasciculata (cellular slime mold) (Eukaryotes > Protists > Amoebozoa > Dictyostelia)
The steps and any description are KEGG's general ones. This genome's genes are matched to them by orthology.

## Reaction sequence 1
1) Phosphatidylethanolamine => Phosphatidyl-N-methylethanolamine. S-Adenosyl-L-methionine + Phosphatidylethanolamine <=> S-Adenosyl-L-homocysteine + Phosphatidyl-N-methylethanolamine (R02056, EC 2.1.1.17). Catalysed by phosphatidylethanolamine/phosphatidyl-N-methylethanolamine N-methyltransferase: pemtA (DFA_05291), pemtB (DFA_01140); phosphatidylethanolamine N-methyltransferase: DFA_01224.
2) Phosphatidyl-N-methylethanolamine => Phosphatidyl-N-dimethylethanolamine. S-Adenosyl-L-methionine + Phosphatidyl-N-methylethanolamine <=> S-Adenosyl-L-homocysteine + Phosphatidyl-N-dimethylethanolamine (R03424, EC 2.1.1.71). Catalysed by phosphatidylethanolamine/phosphatidyl-N-methylethanolamine N-methyltransferase: pemtA, pemtB.
3) Phosphatidyl-N-dimethylethanolamine => Phosphatidylcholine. S-Adenosyl-L-methionine + Phosphatidyl-N-dimethylethanolamine <=> S-Adenosyl-L-homocysteine + Phosphatidylcholine (R01320, EC 2.1.1.71). Catalysed by phosphatidylethanolamine/phosphatidyl-N-methylethanolamine N-methyltransferase: pemtA, pemtB.

## Reaction sequence 2
1) Ethanolamine => Ethanolamine phosphate. ATP + Ethanolamine <=> ADP + Ethanolamine phosphate (R01468, EC 2.7.1.82). Catalysed by ethanolamine kinase: etnkA (DFA_02781), etnkB (DFA_08228).
2) Ethanolamine phosphate => CDP-ethanolamine. CTP + Ethanolamine phosphate <=> Diphosphate + CDP-ethanolamine (R02038, EC 2.7.7.14). Catalysed by ethanolamine-phosphate cytidylyltransferase: pctA (DFA_12233).
3) CDP-ethanolamine => Phosphatidylethanolamine. CDP-ethanolamine + 1,2-Diacyl-sn-glycerol <=> CMP + Phosphatidylethanolamine (R02057, EC 2.7.8.1). Catalysed by ethanolaminephosphotransferase: captB (DFA_11931), captC (DFA_04737), captA (DFA_08153), captD (DFA_03034).

## Reaction sequence 3 (genes listed for only part of it)
1) Phosphatidate => CDP-diacylglycerol. CTP + Phosphatidate <=> Diphosphate + CDP-diacylglycerol (R01799, EC 2.7.7.41). Catalysed by phosphatidate cytidylyltransferase: cdsA (DFA_02678).
2) CDP-diacylglycerol => Phosphatidylserine. Reaction R01800. No gene is listed for this step.
3) Phosphatidylserine => Phosphatidylethanolamine. Phosphatidylserine <=> Phosphatidylethanolamine + CO2 (R02055, EC 4.1.1.65). Catalysed by phosphatidylserine decarboxylase: DFA_08902, DFA_08963, DFA_08606, DFA_10819.

## Further reactions
* Choline phosphate => CDP-choline. CTP + Choline phosphate <=> Diphosphate + CDP-choline (R01890, EC 2.7.7.15). Catalysed by choline-phosphate cytidylyltransferase: DFA_04606.
* Acetylcholine => Choline. Acetylcholine + H2O <=> Choline + Acetate (R01026, EC 3.1.1.7). Catalysed by acetylcholinesterase: DFA_11035.
* Phosphatidylcholine => Phosphatidate. Phosphatidylcholine + H2O <=> Phosphatidate + Choline (R01310, EC 3.1.4.4). Catalysed by phospholipase D1/2: pldB (DFA_08480), pldA (DFA_08300), pldC (DFA_10706).
* Phosphatidate => 1,2-Diacyl-sn-glycerol. Phosphatidate + H2O <=> 1,2-Diacyl-sn-glycerol + Orthophosphate (R02239, EC 3.1.3.4). Catalysed by phosphatidate phosphatase LPIN: DFA_03681; diacylglycerol diphosphate phosphatase / phosphatidate phosphatase: DFA_09367.
* 1,2-Diacyl-sn-glycerol => Phosphatidate. ATP + 1,2-Diacyl-sn-glycerol <=> ADP + Phosphatidate (R02240, EC 2.7.1.107). Catalysed by diacylglycerol kinase (ATP): DFA_03807.
* Phosphatidylcholine => Choline phosphate + 1,2-Diacyl-sn-glycerol. Phosphatidylcholine + H2O <=> 1,2-Diacyl-sn-glycerol + Choline phosphate (R01312, EC 3.1.4.3). Catalysed by phospholipase C: DFA_00818.
* Phosphatidylcholine => 1-Acyl-sn-glycero-3-phosphocholine. Phosphatidylcholine + H2O <=> 1-Acyl-sn-glycero-3-phosphocholine + Fatty acid (R01315, EC 3.1.1.4). Catalysed by phospholipase B1, membrane-associated: DFA_12052.
* 1-Acyl-sn-glycero-3-phosphocholine => Phosphatidylcholine. Acyl-CoA + 1-Acyl-sn-glycero-3-phosphocholine <=> CoA + Phosphatidylcholine (R01318, EC 2.3.1.23). Catalysed by lysophospholipid acyltransferase: DFA_08541.
* 1-Acyl-sn-glycero-3-phosphocholine => sn-Glycero-3-phosphocholine. 1-Acyl-sn-glycero-3-phosphocholine + H2O <=> sn-Glycero-3-phosphocholine + Fatty acid (R02746, EC 3.1.1.5). Catalysed by lysophospholipase I: DFA_02623; lysophospholipase III: DFA_11579; phospholipase B1, membrane-associated: DFA_12052.
* sn-Glycero-3-phosphocholine => sn-Glycerol 3-phosphate + Choline. sn-Glycero-3-phosphocholine + H2O <=> Choline + sn-Glycerol 3-phosphate (R01030, EC 3.1.4.46). Catalysed by glycerophosphoryl diester phosphodiesterase: DFA_11981; glycerophosphodiester phosphodiesterase: DFA_07167.
* Glycerone phosphate => Acylglycerone phosphate. Acyl-CoA + Glycerone phosphate <=> CoA + Acylglycerone phosphate (R01013, EC 2.3.1.42). Catalysed by glyceronephosphate O-acyltransferase: DFA_05553.
* 1-Acyl-sn-glycerol 3-phosphate => Phosphatidate. Phosphatidate + CoA <=> 1-Acyl-sn-glycerol 3-phosphate + Acyl-CoA (R02241, EC 2.3.1.51). Catalysed by lysocardiolipin and lysophospholipid acyltransferase: DFA_02184; lysophospholipid acyltransferase: DFA_08541.
* sn-Glycerol 3-phosphate <=> Glycerone phosphate. sn-Glycerol 3-phosphate + FAD <=> Glycerone phosphate + FADH2 (R00848, EC 1.1.5.3). Catalysed by glycerol-3-phosphate dehydrogenase: DFA_06584.
* sn-Glycerol 3-phosphate => 1-Acyl-sn-glycerol 3-phosphate. sn-Glycerol 3-phosphate + Acyl-CoA <=> 1-Acyl-sn-glycerol 3-phosphate + CoA (R00851, EC 2.3.1.15). Catalysed by glycerol-3-phosphate O-acyltransferase 3/4: DFA_08454.
* 2-Acyl-sn-glycero-3-phosphocholine => sn-Glycero-3-phosphocholine. 2-Acyl-sn-glycero-3-phosphocholine + H2O <=> sn-Glycero-3-phosphocholine + Fatty acid (R02747, EC 3.1.1.5). Catalysed by lysophospholipase II: DFA_00357; phospholipase B1, membrane-associated: DFA_12052.
* Phosphatidylethanolamine => Phosphatidate. Phosphatidylethanolamine + H2O <=> Ethanolamine + Phosphatidate (R02051, EC 3.1.4.4). Catalysed by phospholipase D1/2: pldB, pldA, pldC.
* Phosphatidylethanolamine => Ethanolamine phosphate + 1,2-Diacyl-sn-glycerol. Phosphatidylethanolamine + H2O <=> 1,2-Diacyl-sn-glycerol + Ethanolamine phosphate (R02052, EC 3.1.4.3). Catalysed by phospholipase C: DFA_00818.
* Phosphatidylethanolamine => 1-Acyl-sn-glycero-3-phosphoethanolamine. Phosphatidylethanolamine + H2O <=> 1-Acyl-sn-glycero-3-phosphoethanolamine + Fatty acid (R02053, EC 3.1.1.4). Catalysed by phospholipase B1, membrane-associated: DFA_12052.
* 1-Acyl-sn-glycero-3-phosphoethanolamine => sn-Glycero-3-phosphoethanolamine. 1-Acyl-sn-glycero-3-phosphoethanolamine + H2O <=> Fatty acid + sn-Glycero-3-phosphoethanolamine (R03416, EC 3.1.1.5). Catalysed by lysophospholipase I: DFA_02623; phospholipase B1, membrane-associated: DFA_12052.
* sn-Glycero-3-phosphoethanolamine => Ethanolamine + sn-Glycerol 3-phosphate. sn-Glycero-3-phosphoethanolamine + H2O <=> Ethanolamine + sn-Glycerol 3-phosphate (R01470, EC 3.1.4.46). Catalysed by glycerophosphoryl diester phosphodiesterase: DFA_11981; glycerophosphodiester phosphodiesterase: DFA_07167.
* 1-Acyl-sn-glycero-3-phosphoethanolamine => Phosphatidylethanolamine. Phosphatidylethanolamine + CoA <=> 1-Acyl-sn-glycero-3-phosphoethanolamine + Acyl-CoA (R04480, EC 2.3.1.23). Catalysed by lysophospholipid acyltransferase: DFA_08541.
* 2-Acyl-sn-glycero-3-phosphoethanolamine => sn-Glycero-3-phosphoethanolamine. 2-Acyl-sn-glycero-3-phosphoethanolamine + H2O <=> Fatty acid + sn-Glycero-3-phosphoethanolamine (R03417, EC 3.1.1.5). Catalysed by lysophospholipase II: DFA_00357; phospholipase B1, membrane-associated: DFA_12052.
* Phosphatidylethanolamine => Phosphatidylserine. Phosphatidylethanolamine + L-Serine <=> Phosphatidylserine + Ethanolamine (R07376, EC 2.7.8.29). Catalysed by phosphatidylserine synthase 2: pssA (DFA_00831).
* CDP-diacylglycerol => Phosphatidylglycerophosphate. CDP-diacylglycerol + sn-Glycerol 3-phosphate <=> CMP + Phosphatidylglycerophosphate (R01801, EC 2.7.8.5). Catalysed by CDP-diacylglycerol---glycerol-3-phosphate 3-phosphatidyltransferase: pgs1 (DFA_08045).
* Phosphatidylglycerophosphate => Phosphatidylglycerol. Phosphatidylglycerophosphate + H2O <=> Phosphatidylglycerol + Orthophosphate (R02029, EC 3.1.3.27). Catalysed by phosphatidylglycerophosphatase: DFA_01280.
* Phosphatidylglycerol => 1,2-Diacyl-sn-glycerol + 1,2-Diacyl-sn-glycerol. Phosphatidylglycerol + H2O <=> 1,2-Diacyl-sn-glycerol + sn-Glycerol 3-phosphate (R02027, EC 3.1.4.3). Catalysed by phospholipase C: DFA_00818.
* Monolysocardiolipin => Cardiolipin. Acyl-CoA + Monolysocardiolipin <=> CoA + Cardiolipin (R09037, EC 2.3.1.-). Catalysed by monolysocardiolipin acyltransferase: taz (DFA_03383); lysocardiolipin and lysophospholipid acyltransferase: DFA_02184.
* Phosphatidylglycerol => Cardiolipin. 2 Phosphatidylglycerol <=> Cardiolipin + Glycerol (R07390, EC 2.7.8.-). Catalysed by cardiolipin synthase A/B: DFA_06427.
* CDP-diacylglycerol => 1-Phosphatidyl-D-myo-inositol. CDP-diacylglycerol + myo-Inositol <=> CMP + 1-Phosphatidyl-D-myo-inositol (R01802, EC 2.7.8.11). Catalysed by CDP-diacylglycerol--inositol 3-phosphatidyltransferase: DFA_00129.
* 1-Acylglycerophosphoinositol => 1-Phosphatidyl-D-myo-inositol. Acyl-CoA + 1-Acylglycerophosphoinositol <=> CoA + 1-Phosphatidyl-D-myo-inositol (R09034, EC 2.3.1.-). Catalysed by lysocardiolipin and lysophospholipid acyltransferase: DFA_02184; lysophospholipid acyltransferase: DFA_08541.
* 1-Acyl-sn-glycero-3-phosphoserine => Phosphatidylserine. Acyl-CoA + 1-Acyl-sn-glycero-3-phosphoserine <=> CoA + Phosphatidylserine (R09035, EC 2.3.1.-). Catalysed by lysophospholipid acyltransferase: DFA_08541.
* 1-Acyl-sn-glycero-3-phosphoglycerol => Phosphatidylglycerol. Acyl-CoA + 1-Acyl-sn-glycero-3-phosphoglycerol <=> CoA + Phosphatidylglycerol (R09036, EC 2.3.1.-). Catalysed by lysocardiolipin and lysophospholipid acyltransferase: DFA_02184; lysophospholipid acyltransferase: DFA_08541.

Name of this pathway: Glycerophospholipid metabolism - Cavenderia fasciculata (cellular slime mold)
KEGG pathway dfa00564
Class: Metabolism > Lipid metabolism

## Modules complete in this genome
* Phosphatidylcholine (PC) biosynthesis, PE => PC (M00091)
* Phosphatidylethanolamine (PE) biosynthesis, ethanolamine => PE (M00092)
